Chorismate biosynthesis in Flavihumibacter petaseus NBRC 106054

Class: Metabolic intermediate biosynthesis. Proteins placed by automatic annotation (unreviewed entries).

Sub-pathway: chorismate from D-erythrose 4-phosphate and phosphoenolpyruvate
Step 3 of 7: 3-dehydroquinate dehydratase (EC 4.2.1.10). Genes: aroQ (FPE01S_02_06200, A0A0E9N2G6)
  3-dehydroquinate = 3-dehydroshikimate + H2O [RHEA:21096]
Step 5 of 7: shikimate kinase (EC 2.7.1.71). Genes: aroK (FPE01S_06_00420, A0A0E9N776)
  shikimate + ATP = 3-phosphoshikimate + ADP + H(+) [RHEA:13121]
Step 6 of 7: 3-phosphoshikimate 1-carboxyvinyltransferase (EC 2.5.1.19). Genes: aroA (FPE01S_02_03800, A0A0E9N0V0)
  3-phosphoshikimate + phosphoenolpyruvate = 5-O-(1-carboxyvinyl)-3-phosphoshikimate + phosphate [RHEA:21256]
Step 7 of 7: chorismate synthase (EC 4.2.3.5). Genes: aroC (FPE01S_02_03810, A0A0E9MZU2)
  5-O-(1-carboxyvinyl)-3-phosphoshikimate = chorismate + phosphate [RHEA:21020]
